Regulon: Phvul.002G240900 targets
Species: Phaseolus vulgaris
Database: PlantRegMap
Method: promoter scan with the factor's binding motif, no further support

Genes with the motif in their promoter (272):
Phvul.001G013800, Phvul.001G023400, Phvul.001G028300, Phvul.001G035200, Phvul.001G056000, Phvul.001G074500, Phvul.001G078700, Phvul.001G084400, Phvul.001G086400, Phvul.001G107800, Phvul.001G108000, Phvul.001G116000, Phvul.001G117900, Phvul.001G120900, Phvul.001G122100, Phvul.001G122400, Phvul.001G125200, Phvul.001G126900, Phvul.001G129200, Phvul.001G132300, Phvul.001G132500, Phvul.001G132600, Phvul.001G132700, Phvul.001G133100, Phvul.001G133400,
Phvul.001G134000, Phvul.001G136300, Phvul.001G148300, Phvul.001G157200, Phvul.001G181700, Phvul.001G212300, Phvul.001G217100, Phvul.001G257700, Phvul.001G264200, Phvul.002G016000, Phvul.002G038700, Phvul.002G039200, Phvul.002G044100, Phvul.002G067300, Phvul.002G076500, Phvul.002G100100, Phvul.002G151900, Phvul.002G174000, Phvul.002G180800, Phvul.002G185200, Phvul.002G188000, Phvul.002G194500, Phvul.002G214200, Phvul.002G248600, Phvul.002G288400,
Phvul.002G289600, Phvul.002G301700, Phvul.002G315400, Phvul.002G331600, Phvul.003G011500, Phvul.003G012300, Phvul.003G014100, Phvul.003G014200, Phvul.003G019800, Phvul.003G020800, Phvul.003G026600, Phvul.003G057400, Phvul.003G070900, Phvul.003G080500, Phvul.003G080600, Phvul.003G094000, Phvul.003G105000, Phvul.003G118900, Phvul.003G127600, Phvul.003G129700, Phvul.003G154500, Phvul.003G154700, Phvul.003G156200, Phvul.003G188300, Phvul.003G205500,
Phvul.003G205900, Phvul.003G206800, Phvul.003G228900, Phvul.003G256400, Phvul.004G002700, Phvul.004G008600, Phvul.004G014000, Phvul.004G029700, Phvul.004G033700, Phvul.004G039100, Phvul.004G049500, Phvul.004G055900, Phvul.004G058100, Phvul.004G069000, Phvul.004G070800, Phvul.004G100300, Phvul.004G106900, Phvul.004G113300, Phvul.004G125100, Phvul.004G164300, Phvul.004G164400, Phvul.004G177600, Phvul.005G008600, Phvul.005G018000, Phvul.005G021400,
Phvul.005G030800, Phvul.005G045700, Phvul.005G053200, Phvul.005G062000, Phvul.005G068300, Phvul.005G077500, Phvul.005G099000, Phvul.005G109300, Phvul.005G118200, Phvul.005G132600, Phvul.005G146200, Phvul.005G153200, Phvul.005G162600, Phvul.005G164300, Phvul.005G164500, Phvul.005G184400, Phvul.006G003300, Phvul.006G004100, Phvul.006G005400, Phvul.006G011100, Phvul.006G019300, Phvul.006G026700, Phvul.006G030300, Phvul.006G040600, Phvul.006G041200,
Phvul.006G065500, Phvul.006G066800, Phvul.006G068900, Phvul.006G075300, Phvul.006G094100, Phvul.006G095100, Phvul.006G147000, Phvul.006G164000, Phvul.006G172400, Phvul.006G173100, Phvul.006G174400, Phvul.006G187700, Phvul.006G194100, Phvul.006G199600, Phvul.006G201600, Phvul.006G208100, Phvul.007G002100, Phvul.007G029400, Phvul.007G033900, Phvul.007G036700, Phvul.007G049100, Phvul.007G051400, Phvul.007G058700, Phvul.007G058900, Phvul.007G065900,
Phvul.007G075100, Phvul.007G078500, Phvul.007G084000, Phvul.007G093100, Phvul.007G093200, Phvul.007G110300, Phvul.007G126100, Phvul.007G136100, Phvul.007G151000, Phvul.007G159500, Phvul.007G161100, Phvul.007G167000, Phvul.007G171100, Phvul.007G178000, Phvul.007G201900, Phvul.007G202000, Phvul.007G210700, Phvul.007G212600, Phvul.007G216900, Phvul.007G218800, Phvul.007G220100, Phvul.007G220700, Phvul.007G227700, Phvul.007G243200, Phvul.007G266600,
Phvul.007G266900, Phvul.007G267300, Phvul.007G277600, Phvul.008G006400, Phvul.008G008000, Phvul.008G014600, Phvul.008G014700, Phvul.008G016800, Phvul.008G033200, Phvul.008G036900, Phvul.008G040800, Phvul.008G042900, Phvul.008G065400, Phvul.008G074100, Phvul.008G077700, Phvul.008G077800, Phvul.008G079800, Phvul.008G108000, Phvul.008G124600, Phvul.008G126800, Phvul.008G135300, Phvul.008G148400, Phvul.008G157800, Phvul.008G167700, Phvul.008G171300,
Phvul.008G171400, Phvul.008G187900, Phvul.008G207900, Phvul.008G218100, Phvul.008G230300, Phvul.008G231400, Phvul.008G238400, Phvul.008G264100, Phvul.008G277000, Phvul.008G291700, Phvul.009G002400, Phvul.009G012300, Phvul.009G022100, Phvul.009G022200, Phvul.009G027800, Phvul.009G038900, Phvul.009G058400, Phvul.009G088300, Phvul.009G108800, Phvul.009G133500, Phvul.009G176700, Phvul.009G178700, Phvul.009G187500, Phvul.009G226500, Phvul.009G227000,
Phvul.009G240700, Phvul.009G251300, Phvul.010G016800, Phvul.010G023800, Phvul.010G026000, Phvul.010G026100, Phvul.010G026300, Phvul.010G028200, Phvul.010G028800, Phvul.010G029400, Phvul.010G057600, Phvul.010G063100, Phvul.010G082000, Phvul.010G082800, Phvul.010G110800, Phvul.010G129600, Phvul.010G137900, Phvul.010G138000, Phvul.010G148100, Phvul.010G151400, Phvul.010G154100, Phvul.011G008000, Phvul.011G008700, Phvul.011G012400, Phvul.011G026200,
Phvul.011G043100, Phvul.011G049300, Phvul.011G067400, Phvul.011G094400, Phvul.011G094800, Phvul.011G103100, Phvul.011G103900, Phvul.011G105900, Phvul.011G113000, Phvul.011G132300, Phvul.011G133400, Phvul.011G138100, Phvul.011G138200, Phvul.011G148200, Phvul.011G156500, Phvul.011G168400, Phvul.011G179500, Phvul.011G185200, Phvul.011G198800, Phvul.011G200400, Phvul.011G201100, Phvul.011G207800
